GMP biosynthesis in Actinoplanes awajinensis subsp. mycoplanecinus

Class: Purine metabolism. Proteins placed by automatic annotation (unreviewed entries).

Sub-pathway: GMP from XMP (L-Gln route)
Step 1 of 1: GMP synthase (glutamine-hydrolyzing) (EC 6.3.5.2). Genes: guaA (ADL15_12125, A0A0X3UVL8)
  XMP + L-glutamine + ATP + H2O = GMP + L-glutamate + AMP + diphosphate + 2 H(+) [RHEA:11680]
